Glycolysis / Gluconeogenesis - Xiphias gladius (swordfish)
KEGG pathway xgl00010
Organism: Xiphias gladius (swordfish) (Eukaryotes > Animals > Fishes > other Teleostei)
Projected from a reference pathway through KEGG orthologs, so not all of it need apply to this organism.
Class: Metabolism > Carbohydrate metabolism

Glycolysis is the process of converting glucose into pyruvate and generating small amounts of ATP (energy) and NADH (reducing power). It is a central pathway that produces important precursor metabolites: six-carbon compounds of glucose-6P and fructose-6P and three-carbon compounds of glycerone-P, glyceraldehyde-3P, glycerate-3P, phosphoenolpyruvate, and pyruvate. Acetyl-CoA, another important precursor metabolite, is produced by oxidative decarboxylation of pyruvate. When the enzyme genes of this pathway are examined in completely sequenced genomes, the reaction steps of three-carbon compounds from glycerone-P to pyruvate form a conserved core module, which is found in almost all organisms and which sometimes contains operon structures in bacterial genomes. Gluconeogenesis is a synthesis pathway of glucose from noncarbohydrate precursors. It is essentially a reversal of glycolysis with minor variations of alternative paths.

## Glycolysis (Embden-Meyerhof pathway), glucose => pyruvate (module M00001, complete in this genome)
1. alpha-D-Glucose => alpha-D-Glucose 6-phosphate. ATP + alpha-D-Glucose <=> ADP + alpha-D-Glucose 6-phosphate (R01786, EC 2.7.1.1, 2.7.1.2). Catalysed by hexokinase: 120803049, hk2 (120805150), 120800055, hk1 (120782943); glucokinase: gck (120805335). Alternatively: alpha-D-Glucose + ADP <=> alpha-D-Glucose 6-phosphate + AMP (R09085, EC 2.7.1.147). Catalysed by ADP-dependent glucokinase: adpgk (120793735), adpgk2 (120795342).
2. alpha-D-Glucose 6-phosphate <=> D-Fructose 6-phosphate (R13199, EC 5.3.1.9). Catalysed by glucose-6-phosphate isomerase: gpia (120792727), gpib (120796098).
3. D-Fructose 6-phosphate => D-Fructose 1,6-bisphosphate. ATP + D-Fructose 6-phosphate <=> ADP + D-Fructose 1,6-bisphosphate (R00756, EC 2.7.1.11). Catalysed by 6-phosphofructokinase 1: pfkma (120803764), 120798827, pfkla (120801128), pfkpa (120789664), pfkmb (120783293).
4. D-Fructose 1,6-bisphosphate <=> Glycerone phosphate + D-Glyceraldehyde 3-phosphate (R01068, EC 4.1.2.13). Catalysed by fructose-bisphosphate aldolase, class I: aldocb (120802339), aldob (120784986), aldoca (120791955), aldoab (120794892).
5. Glycerone phosphate <=> D-Glyceraldehyde 3-phosphate. D-Glyceraldehyde 3-phosphate <=> Glycerone phosphate (R01015, EC 5.3.1.1). Catalysed by triosephosphate isomerase (TIM): tpi1a (120786792), tpi1b (120784122).
6. D-Glyceraldehyde 3-phosphate <=> 3-Phospho-D-glyceroyl phosphate. D-Glyceraldehyde 3-phosphate + Orthophosphate + NAD+ <=> 3-Phospho-D-glyceroyl phosphate + NADH + H+ (R01061, EC 1.2.1.12). Catalysed by glyceraldehyde 3-phosphate dehydrogenase (phosphorylating): 120786240, gapdh (120784111); glyceraldehyde-3-phosphate dehydrogenase (phosphorylating), spermatogenic: gapdhs (120783572).
7. 3-Phospho-D-glyceroyl phosphate <=> 3-Phospho-D-glycerate. ATP + 3-Phospho-D-glycerate <=> ADP + 3-Phospho-D-glyceroyl phosphate (R01512, EC 2.7.2.3). Catalysed by phosphoglycerate kinase: pgk1 (120802822).
8. 3-Phospho-D-glycerate <=> 2-Phospho-D-glycerate. 2-Phospho-D-glycerate <=> 3-Phospho-D-glycerate (R01518, EC 5.4.2.11). Catalysed by 2,3-bisphosphoglycerate-dependent phosphoglycerate mutase: 120796835, pgam2 (120806419), pgam1b (120800939); bisphosphoglycerate/phosphoglycerate mutase: bpgm (120793177).
9. 2-Phospho-D-glycerate <=> Phosphoenolpyruvate. 2-Phospho-D-glycerate <=> Phosphoenolpyruvate + H2O (R00658, EC 4.2.1.11). Catalysed by enolase 1/2/3: eno3 (120797267), eno1a (120803828), 120786334, eno1b (120783406), 120784103; enolase 4: eno4 (120796917).
10. Phosphoenolpyruvate => Pyruvate. ATP + Pyruvate <=> ADP + Phosphoenolpyruvate (R00200, EC 2.7.1.40). Catalysed by pyruvate kinase: pklr (120784763), 120793800, pkma (120794801).

## Gluconeogenesis, oxaloacetate => fructose-6P (module M00003, complete in this genome)
1. Oxaloacetate => Phosphoenolpyruvate. GTP + Oxaloacetate <=> GDP + Phosphoenolpyruvate + CO2 (R00431, EC 4.1.1.32). Catalysed by phosphoenolpyruvate carboxykinase (GTP): pck1 (120806935), pck2 (120789787). Alternatively: ITP + Oxaloacetate <=> IDP + Phosphoenolpyruvate + CO2 (R00726, EC 4.1.1.32). Catalysed by phosphoenolpyruvate carboxykinase (GTP): pck1, pck2.
2. Phosphoenolpyruvate <=> 2-Phospho-D-glycerate. Reaction R00658 (eno3, eno1a, 120786334, eno1b, 120784103, eno4), as in step 9 of module M00001.
3. 2-Phospho-D-glycerate <=> 3-Phospho-D-glycerate. Reaction R01518 (120796835, pgam2, pgam1b, bpgm), as in step 8 of module M00001.
4. 3-Phospho-D-glycerate <=> 3-Phospho-D-glyceroyl phosphate. Reaction R01512 (pgk1), as in step 7 of module M00001.
5. 3-Phospho-D-glyceroyl phosphate <=> D-Glyceraldehyde 3-phosphate. Reaction R01061 (120786240, gapdh, gapdhs), as in step 6 of module M00001.
6. D-Glyceraldehyde 3-phosphate <=> Glycerone phosphate. Reaction R01015 (tpi1a, tpi1b), as in step 5 of module M00001.
7. Glycerone phosphate + D-Glyceraldehyde 3-phosphate <=> D-Fructose 1,6-bisphosphate. Reaction R01068 (aldocb, aldob, aldoca, aldoab), as in step 4 of module M00001.
8. D-Fructose 1,6-bisphosphate => D-Fructose 6-phosphate. D-Fructose 1,6-bisphosphate + H2O <=> D-Fructose 6-phosphate + Orthophosphate (R00762, EC 3.1.3.11). Catalysed by fructose-1,6-bisphosphatase I: 120804708, fbp2 (120805339), fbp1b (120806119).

## Pyruvate oxidation, pyruvate => acetyl-CoA (module M00307, complete in this genome)
1. Pyruvate + Thiamin diphosphate => 2-(alpha-Hydroxyethyl)thiamine diphosphate. Pyruvate + Thiamin diphosphate <=> 2-(alpha-Hydroxyethyl)thiamine diphosphate + CO2 (R00014, EC 1.2.4.1). Catalysed by pyruvate dehydrogenase E1 component subunit alpha: pdha1b (120789784), pdha1a (120802082); pyruvate dehydrogenase E1 component subunit beta: pdhb (120783453).
2. 2-(alpha-Hydroxyethyl)thiamine diphosphate + Enzyme N6-(lipoyl)lysine <=> [Dihydrolipoyllysine-residue acetyltransferase] S-acetyldihydrolipoyllysine + Thiamin diphosphate (R03270, EC 1.2.4.1). Catalysed by pyruvate dehydrogenase E1 component subunit alpha: pdha1b, pdha1a; pyruvate dehydrogenase E1 component subunit beta: pdhb.
3. [Dihydrolipoyllysine-residue acetyltransferase] S-acetyldihydrolipoyllysine <=> Acetyl-CoA + Enzyme N6-(dihydrolipoyl)lysine. Acetyl-CoA + Enzyme N6-(dihydrolipoyl)lysine <=> CoA + [Dihydrolipoyllysine-residue acetyltransferase] S-acetyldihydrolipoyllysine (R02569, EC 2.3.1.12). Catalysed by pyruvate dehydrogenase E2 component (dihydrolipoyllysine-residue acetyltransferase): dlat (120802694).
- Alternative to steps 1-3: Pyruvate => Acetyl-CoA. Pyruvate + CoA + NAD+ <=> Acetyl-CoA + CO2 + NADH + H+ (R00209, EC 1.2.1.104). Catalysed by pyruvate dehydrogenase E1 component subunit alpha: pdha1b, pdha1a; pyruvate dehydrogenase E1 component subunit beta: pdhb; dihydrolipoyl dehydrogenase: dldh (120793424); pyruvate dehydrogenase E2 component (dihydrolipoyllysine-residue acetyltransferase): dlat.
4. Enzyme N6-(dihydrolipoyl)lysine <=> Enzyme N6-(lipoyl)lysine. Enzyme N6-(dihydrolipoyl)lysine + NAD+ <=> Enzyme N6-(lipoyl)lysine + NADH + H+ (R07618, EC 1.8.1.4). Catalysed by dihydrolipoyl dehydrogenase: dldh.

## Further reactions
- alpha-D-Glucose <=> beta-D-Glucose (R01602, EC 5.1.3.3). Catalysed by aldose 1-epimerase: galm (120796860).
- beta-D-Glucose => beta-D-Glucose 6-phosphate. ATP + beta-D-Glucose <=> ADP + beta-D-Glucose 6-phosphate (R01600, EC 2.7.1.1, 2.7.1.2). Catalysed by hexokinase: 120803049, hk2, 120800055, hk1; glucokinase: gck.
- beta-D-Glucose <=> beta-D-Glucose 6-phosphate. beta-D-Glucose + ADP <=> beta-D-Glucose 6-phosphate + AMP (R09086, EC 2.7.1.147). Catalysed by ADP-dependent glucokinase: adpgk, adpgk2.
- alpha-D-Glucose 6-phosphate => alpha-D-Glucose. alpha-D-Glucose 6-phosphate + H2O <=> alpha-D-Glucose + Orthophosphate (R01788, EC 3.1.3.9). Catalysed by glucose-6-phosphatase: 120786533, g6pc1a.2 (120794418), 120794419, g6pc3 (120794484), 120801297.
- alpha-D-Glucose 6-phosphate <=> beta-D-Glucose 6-phosphate (R02739, EC 5.3.1.9). Catalysed by glucose-6-phosphate isomerase: gpia, gpib.
- alpha-D-Glucose 6-phosphate <=> beta-D-Fructose 6-phosphate (R02740, EC 5.3.1.9). Catalysed by glucose-6-phosphate isomerase: gpia, gpib.
- 3-Phospho-D-glyceroyl phosphate <=> 2,3-Bisphospho-D-glycerate (R01662, EC 5.4.2.4). Catalysed by bisphosphoglycerate/phosphoglycerate mutase: bpgm.
- 2,3-Bisphospho-D-glycerate <=> 3-Phospho-D-glycerate. 2,3-Bisphospho-D-glycerate + Protein histidine <=> 3-Phospho-D-glycerate + Protein N(tau)-phospho-L-histidine (R01516, EC 5.4.2.11). Catalysed by bisphosphoglycerate/phosphoglycerate mutase: bpgm.
- 2,3-Bisphospho-D-glycerate => 2-Phospho-D-glycerate. 2,3-Bisphospho-D-glycerate + H2O <=> 2-Phospho-D-glycerate + Orthophosphate (R09532, EC 3.1.3.80). Catalysed by multiple inositol-polyphosphate phosphatase / 2,3-bisphosphoglycerate 3-phosphatase: minpp1a (120796379), minpp1b (120794537).
- Acetate => Acetyl-CoA. ATP + Acetate + CoA <=> AMP + Diphosphate + Acetyl-CoA (R00235, EC 6.2.1.1). Catalysed by acetyl-CoA synthetase: acss2 (120803382), acss2l (120799111), 120788778, acss1 (120796268).
- Acetaldehyde <=> Acetate. Acetaldehyde + NAD+ + H2O <=> Acetate + NADH + H+ (R00710, EC 1.2.1.3). Catalysed by aldehyde dehydrogenase (NAD+): aldh3a2b (120802386), 120792071, aldh16a1 (120788374), 120783888; aldehyde dehydrogenase family 9 member A1: aldh9a1b (120799386), aldh9a1a.1 (120790502); aldehyde dehydrogenase family 7 member A1: aldh7a1 (120790806).
- Acetaldehyde <=> Acetate. Acetaldehyde + NADP+ + H2O <=> Acetate + NADPH + H+ (R00711, EC 1.2.1.5). Catalysed by aldehyde dehydrogenase (NAD(P)+): aldh3b1 (120787923), aldh3b4 (120805661).
- (S)-Lactate <=> Pyruvate. (S)-Lactate + NAD+ <=> Pyruvate + NADH + H+ (R00703, EC 1.1.1.27). Catalysed by L-lactate dehydrogenase: ldhba (120797685), ldha (120793235), ldhbb (120793776).
- Ethanol <=> Acetaldehyde. Ethanol + NADP+ <=> Acetaldehyde + NADPH + H+ (R00746, EC 1.1.1.2). Catalysed by alcohol dehydrogenase (NADP+): akr1a1a (120804865), akr1a1b (120790726).
- Ethanol <=> Acetaldehyde. Ethanol + NAD+ <=> Acetaldehyde + NADH + H+ (R00754, EC 1.1.1.1). Catalysed by S-(hydroxymethyl)glutathione dehydrogenase / alcohol dehydrogenase: 120785338, 120785579, 120795054, 120795441.
- D-Glucose 1-phosphate <=> alpha-D-Glucose 6-phosphate (R00959, EC 5.4.2.2). Catalysed by phosphoglucomutase: pgm1 (120790986), 120799143; phosphoglucomutase / phosphopentomutase: pgm2 (120800866).

## Compounds on the reference map, across all species
Pyruvate; Acetyl-CoA; D-Glucose; Acetate; Oxaloacetate; Thiamin diphosphate; Phosphoenolpyruvate; Acetaldehyde; D-Fructose 6-phosphate; D-Glucose 1-phosphate; Glycerone phosphate; D-Glyceraldehyde 3-phosphate; (S)-Lactate; 3-Phospho-D-glycerate; beta-D-Glucose; 3-Phospho-D-glyceroyl phosphate; alpha-D-Glucose; D-Fructose 1,6-bisphosphate; Ethanol; 2-Phospho-D-glycerate; alpha-D-Glucose 6-phosphate; 2,3-Bisphospho-D-glycerate; beta-D-Glucose 6-phosphate; Salicin; 2-(alpha-Hydroxyethyl)thiamine diphosphate; Arbutin; Arbutin 6-phosphate; Salicin 6-phosphate; Enzyme N6-(lipoyl)lysine; Enzyme N6-(dihydrolipoyl)lysine; [Dihydrolipoyllysine-residue acetyltransferase] S-acetyldihydrolipoyllysine

## Modules complete in this genome
- Glycolysis, core module involving three-carbon compounds (M00002)
- Gluconeogenesis, oxaloacetate => fructose-6P (M00003)
- Glycolysis (Embden-Meyerhof pathway), glucose => pyruvate (M00001)
- Pyruvate oxidation, pyruvate => acetyl-CoA (M00307)

## Related pathways
- Citrate cycle (TCA cycle); Pentose phosphate pathway; Starch and sucrose metabolism; Pyruvate metabolism; Propanoate metabolism
